Organism: Trochodendron aralioides
Source: MapMan bin assignment (PLAZA 5.0)

Plastidial SUF system (23):
TAR365G0959, TAR369G0326, TAR371G0010, TAR371G0697, TAR371G1082, TAR374G0407, TAR375G0815, TAR376G0498, TAR376G0974, TAR381G0191, TAR381G0700, TAR624G0331, TAR624G0463, TAR626G0858, TAR626G1426, TAR628G0759, TAR628G1090, TAR628G1558, TAR629G1093, TAR629G3010, TAR633G1054, TAR633G1896, TAR636G2651

Mitochondrial ISC system (26):
TAR365G0495, TAR369G0922, TAR371G0159, TAR374G0097, TAR374G1167, TAR376G0992, TAR381G0703, TAR381G1394, TAR381G1547, TAR383G0155, TAR383G0565, TAR622G0455, TAR623G0306, TAR625G0105, TAR625G0328, TAR626G0084, TAR626G0878, TAR628G0145, TAR628G0926, TAR629G1523, TAR633G0109, TAR633G0152, TAR633G2407, TAR636G0452, TAR636G2922,
TAR636G3245

Cytosolic CIA system (16):
TAR371G0752, TAR371G1198, TAR622G0538, TAR624G0206, TAR624G0246, TAR624G0921, TAR626G0553, TAR627G0360, TAR628G1697, TAR629G0236, TAR629G0796, TAR629G1857, TAR633G0463, TAR636G2740, TAR636G2911, TAR675G0002

Plastid-to-cytosol transfer (1):
TAR375G0687

MapMan bin: Coenzyme metabolism > iron-sulfur cluster assembly machinery
Identifier: 7.11
Parent bin: Coenzyme metabolism
Child terms with annotated genes: Coenzyme metabolism > iron-sulfur cluster assembly machinery > plastidial SUF system (23); Coenzyme metabolism > iron-sulfur cluster assembly machinery > mitochondrial ISC system (26); Coenzyme metabolism > iron-sulfur cluster assembly machinery > cytosolic CIA system (16); Coenzyme metabolism > iron-sulfur cluster assembly machinery > plastid-to-cytosol iron-sulfur cluster transfer (1)
